MapMan bin: Cellular respiration > oxidative phosphorylation > alternative NAD(P)H dehydrogenase activities > alternative oxidase (AOx)
Species: Arabidopsis thaliana
Database: MapMan bin assignment (MapMan store resource 532)
Identifier: 2.4.2.2
Parent bin: Cellular respiration > oxidative phosphorylation > alternative NAD(P)H dehydrogenase activities

Genes assigned to this bin (5):
- AOX2 (alternative oxidase 2)
- AOX1B (alternative oxidase 1B)
- AOX1C (alternative oxidase 1C)
- AOX1A (alternative oxidase 1A)
- AOX1D (alternative oxidase 1D)
